Pyruvate metabolism - Bradyrhizobium genosp. P
KEGG pathway bgep00620
Organism: Bradyrhizobium genosp. P (Prokaryotes > Bacteria > Alphaproteobacteria > Bradyrhizobium)
Genes are placed on KEGG's reference pathway by orthology. The organism may not use every step.
Class: Metabolism > Carbohydrate metabolism

## Pyruvate oxidation, pyruvate => acetyl-CoA (module M00307, complete in this genome)
(1) Pyruvate + Thiamin diphosphate => 2-(alpha-Hydroxyethyl)thiamine diphosphate. Pyruvate + Thiamin diphosphate <=> 2-(alpha-Hydroxyethyl)thiamine diphosphate + CO2 (R00014, EC 1.2.4.1). Catalysed by pyruvate dehydrogenase E1 component subunit alpha: pdhA (ACP2YO_23550); pyruvate dehydrogenase E1 component subunit beta: ACP2YO_23555; pyruvate dehydrogenase E1 component: ACP2YO_32305.
(2) 2-(alpha-Hydroxyethyl)thiamine diphosphate + Enzyme N6-(lipoyl)lysine <=> [Dihydrolipoyllysine-residue acetyltransferase] S-acetyldihydrolipoyllysine + Thiamin diphosphate (R03270, EC 1.2.4.1). Catalysed by pyruvate dehydrogenase E1 component subunit alpha: pdhA; pyruvate dehydrogenase E1 component subunit beta: ACP2YO_23555; pyruvate dehydrogenase E1 component: ACP2YO_32305.
(3) [Dihydrolipoyllysine-residue acetyltransferase] S-acetyldihydrolipoyllysine <=> Acetyl-CoA + Enzyme N6-(dihydrolipoyl)lysine. Acetyl-CoA + Enzyme N6-(dihydrolipoyl)lysine <=> CoA + [Dihydrolipoyllysine-residue acetyltransferase] S-acetyldihydrolipoyllysine (R02569, EC 2.3.1.12). Catalysed by pyruvate dehydrogenase E2 component (dihydrolipoyllysine-residue acetyltransferase): ACP2YO_23565.
- Alternative to steps 1-3: Pyruvate => Acetyl-CoA. Pyruvate + CoA + NAD+ <=> Acetyl-CoA + CO2 + NADH + H+ (R00209, EC 1.2.1.104). Catalysed by pyruvate dehydrogenase E1 component subunit alpha: pdhA; pyruvate dehydrogenase E1 component subunit beta: ACP2YO_23555; pyruvate dehydrogenase E1 component: ACP2YO_32305; dihydrolipoyl dehydrogenase: lpdA (ACP2YO_02350), lpdA (ACP2YO_23575); pyruvate dehydrogenase E2 component (dihydrolipoyllysine-residue acetyltransferase): ACP2YO_23565. Alternatively: 2 Reduced ferredoxin + Acetyl-CoA + CO2 + 2 H+ <=> 2 Oxidized ferredoxin + Pyruvate + CoA (R01196, EC 1.2.7.11). Catalysed by 2-oxoglutarate/2-oxoacid ferredoxin oxidoreductase subunit alpha: ACP2YO_38820; 2-oxoglutarate/2-oxoacid ferredoxin oxidoreductase subunit beta: ACP2YO_38825.
(4) Enzyme N6-(dihydrolipoyl)lysine <=> Enzyme N6-(lipoyl)lysine. Enzyme N6-(dihydrolipoyl)lysine + NAD+ <=> Enzyme N6-(lipoyl)lysine + NADH + H+ (R07618, EC 1.8.1.4). Catalysed by dihydrolipoyl dehydrogenase: lpdA.

## CAM (Crassulacean acid metabolism), dark (module M00168, complete in this genome)
(1) Phosphoenolpyruvate + CO2 => Oxaloacetate. Orthophosphate + Oxaloacetate <=> H2O + Phosphoenolpyruvate + CO2 (R00345, EC 4.1.1.31). Catalysed by phosphoenolpyruvate carboxylase: ppc (ACP2YO_31735), ACP2YO_42765.
(2) Oxaloacetate <=> (S)-Malate. (S)-Malate + NAD+ <=> Oxaloacetate + NADH + H+ (R00342, EC 1.1.1.37). Catalysed by malate dehydrogenase: mdh (ACP2YO_02315).

## CAM (Crassulacean acid metabolism), light (module M00169, complete in this genome)
(1) (S)-Malate <=> Pyruvate + CO2. (S)-Malate + NADP+ <=> Pyruvate + CO2 + NADPH + H+ (R00216, EC 1.1.1.40). Catalysed by malate dehydrogenase (oxaloacetate-decarboxylating)(NADP+): ACP2YO_26770.
(2) Pyruvate <=> Phosphoenolpyruvate. ATP + Pyruvate + Orthophosphate <=> AMP + Phosphoenolpyruvate + Diphosphate (R00206, EC 2.7.9.1). Catalysed by pyruvate, orthophosphate dikinase: ppdK (ACP2YO_11210).

## Further reactions
- Phosphoenolpyruvate => Pyruvate. ATP + Pyruvate <=> ADP + Phosphoenolpyruvate (R00200, EC 2.7.1.40). Catalysed by pyruvate kinase: pyk (ACP2YO_06065).
- Acetyl phosphate => Acetate. Acetyl phosphate + H2O <=> Acetate + Orthophosphate (R00317, EC 3.6.1.7). Catalysed by acylphosphatase: ACP2YO_21320.
- Acetate <=> Acetyl-CoA. ATP + Acetate + CoA <=> ADP + Acetyl-CoA + Orthophosphate (R00229, EC 6.2.1.13). Catalysed by acetate---CoA ligase (ADP-forming): ACP2YO_07505.
- Acetate <=> Acetyl adenylate. ATP + Acetate <=> Diphosphate + Acetyl adenylate (R00316, EC 6.2.1.1). Catalysed by acetyl-CoA synthetase: acs (ACP2YO_01490), ACP2YO_06705, ACP2YO_27655.
- Acetyl adenylate <=> Acetyl-CoA. Acetyl adenylate + CoA <=> AMP + Acetyl-CoA (R00236, EC 6.2.1.1). Catalysed by acetyl-CoA synthetase: acs, ACP2YO_06705, ACP2YO_27655.
- Acetyl-CoA => Acetoacetyl-CoA. 2 Acetyl-CoA <=> CoA + Acetoacetyl-CoA (R00238, EC 2.3.1.9). Catalysed by acetyl-CoA C-acetyltransferase: ACP2YO_10700, ACP2YO_15095, ACP2YO_19580, ACP2YO_27720, ACP2YO_27790, ACP2YO_31815, ACP2YO_42070, ACP2YO_45225, ACP2YO_47225.
- Acetyl-CoA => (R)-2-Hydroxybutane-1,2,4-tricarboxylate. Acetyl-CoA + H2O + 2-Oxoglutarate <=> (R)-2-Hydroxybutane-1,2,4-tricarboxylate + CoA (R00271, EC 2.3.3.14). Catalysed by homocitrate synthase NifV: nifV (ACP2YO_13250).
- Acetyl-CoA => (S)-Malate. (S)-Malate + CoA <=> Acetyl-CoA + H2O + Glyoxylate (R00472, EC 2.3.3.9). Catalysed by malate synthase: ACP2YO_05305.
- (S)-Malate <=> Pyruvate. (S)-Malate + NAD+ <=> Pyruvate + CO2 + NADH + H+ (R00214, EC 1.1.1.38). Catalysed by malate dehydrogenase (oxaloacetate-decarboxylating): ACP2YO_16390.
- Oxaloacetate => Pyruvate. Oxaloacetate <=> Pyruvate + CO2 (R00217, EC 4.1.1.112). Catalysed by oxaloacetate decarboxylase: ACP2YO_21315.
- Pyruvate => Acetate. Pyruvate + Ubiquinone + H2O <=> Acetate + Ubiquinol + CO2 (R03145, EC 1.2.5.1). Catalysed by pyruvate dehydrogenase (quinone): ACP2YO_34370, poxB (ACP2YO_40785), ACP2YO_44145.
- Acetyl-CoA => Malonyl-CoA. ATP + Acetyl-CoA + HCO3- <=> ADP + Orthophosphate + Malonyl-CoA (R00742, EC 6.4.1.2). Catalysed by acetyl-CoA carboxylase, biotin carboxylase subunit: accC (ACP2YO_25920), ACP2YO_29620; acetyl-CoA carboxylase carboxyl transferase subunit alpha: ACP2YO_46970; acetyl-CoA carboxylase carboxyl transferase subunit beta: accD (ACP2YO_00485); acetyl-CoA carboxylase biotin carboxyl carrier protein: accB (ACP2YO_25915), ACP2YO_29615.
- Acetyl-CoA => alpha-Isopropylmalate. alpha-Isopropylmalate + CoA <=> Acetyl-CoA + 3-Methyl-2-oxobutanoic acid + H2O (R01213, EC 2.3.3.13). Catalysed by 2-isopropylmalate synthase: cimA (ACP2YO_28315), ACP2YO_37300.
- (R)-Lactate => Pyruvate. (R)-Lactate + 2 Ferricytochrome c <=> Pyruvate + 2 Ferrocytochrome c + 2 H+ (R00197, EC 1.1.2.4). Catalysed by D-lactate dehydrogenase (cytochrome): ACP2YO_37900.
- Oxaloacetate <=> Phosphoenolpyruvate. ATP + Oxaloacetate <=> ADP + Phosphoenolpyruvate + CO2 (R00341, EC 4.1.1.49). Catalysed by phosphoenolpyruvate carboxykinase (ATP): ACP2YO_04380, ACP2YO_07600.
- Phosphoenolpyruvate => Pyruvate. Nucleoside triphosphate + Pyruvate <=> NDP + Phosphoenolpyruvate (R02320, EC 2.7.1.40). Catalysed by pyruvate kinase: pyk.
- (S)-Malate <=> Fumarate. (S)-Malate <=> Fumarate + H2O (R01082, EC 4.2.1.2). Catalysed by fumarate hydratase, class I: ACP2YO_16985; fumarate hydratase, class II: fumC (ACP2YO_37760).
- (S)-Lactate => Pyruvate. (S)-Lactate + 2 Ferricytochrome c <=> Pyruvate + 2 Ferrocytochrome c + 2 H+ (R00196, EC 1.1.2.3). Catalysed by L-lactate dehydrogenase (cytochrome): ACP2YO_06965, ACP2YO_07085.
- Acetaldehyde <=> Acetate. Acetaldehyde + NAD+ + H2O <=> Acetate + NADH + H+ (R00710, EC 1.2.1.3). Catalysed by aldehyde dehydrogenase (NAD+): ACP2YO_10205, ACP2YO_29950, ACP2YO_32300, ACP2YO_32395, ACP2YO_41145.
- Ethanol <=> Acetaldehyde. Ethanol + NAD+ <=> Acetaldehyde + NADH + H+ (R00754, EC 1.1.1.1). Catalysed by alcohol dehydrogenase: ACP2YO_02140; S-(hydroxymethyl)glutathione dehydrogenase / alcohol dehydrogenase: ACP2YO_18845, ACP2YO_29290, ACP2YO_45955; alcohol dehydrogenase, propanol-preferring: ACP2YO_26925, ACP2YO_32530.
- (R)-S-Lactoylglutathione => (R)-Lactate. (R)-S-Lactoylglutathione + H2O <=> Glutathione + (R)-Lactate (R01736, EC 3.1.2.6). Catalysed by hydroxyacylglutathione hydrolase: gloB (ACP2YO_47205), ACP2YO_47475.
- (R)-Lactaldehyde <=> Methylglyoxal. (R)-Lactaldehyde + NAD+ <=> Methylglyoxal + NADH + H+ (R02527, EC 1.1.1.79). Catalysed by glyoxylate/hydroxypyruvate reductase: ACP2YO_08910, ACP2YO_36635.
- (R)-S-Lactoylglutathione <=> Methylglyoxal. (R)-S-Lactoylglutathione <=> Glutathione + Methylglyoxal (R02530, EC 4.4.1.5). Catalysed by lactoylglutathione lyase: ACP2YO_25440, ACP2YO_40490.
- Ethanol <=> Acetaldehyde. Ethanol + 2 Ferricytochrome c <=> 2 Ferrocytochrome c + Acetaldehyde + 2 H+ (R05198, EC 1.1.2.8). Catalysed by alcohol dehydrogenase (cytochrome c): ACP2YO_18685.

## Modules complete in this genome
- CAM (Crassulacean acid metabolism), dark (M00168)
- Pyruvate oxidation, pyruvate => acetyl-CoA (M00307)
- CAM (Crassulacean acid metabolism), light (M00169)
